A KEGG organism pathway
Organism: Mesorhizobium sp. WSM1497 (Prokaryotes > Bacteria > Alphaproteobacteria > Mesorhizobium)
Projected from a reference pathway through KEGG orthologs, so not all of it need apply to this organism.

[Reactions]
  Palmitoyl-CoA => Hexadecanoic acid. Palmitoyl-CoA + H2O <=> CoA + Hexadecanoic acid (R01274, EC 3.1.2.2, 3.1.2.20, 3.1.2.-). Catalysed by acyl-CoA thioesterase I: A9K65_004970; acyl-CoA thioesterase II: A9K65_005325; acyl-CoA thioesterase: A9K65_011620.

Name of this pathway: Biosynthesis of unsaturated fatty acids - Mesorhizobium sp. WSM1497
KEGG pathway mesw01040
Class: Metabolism > Lipid metabolism
